Organism: Sphingomonas kaistensis. Proteins placed by automatic annotation (unreviewed entries).

Sub-pathway: (S)-dihydroorotate from bicarbonate
Step 1 of 3: carbamoyl-phosphate synthase (glutamine-hydrolyzing) (EC 6.3.5.5); glutaminase (EC 3.5.1.2). Genes: carA (GGQ97_001816, A0A7X6BGM9)
  hydrogencarbonate + L-glutamine + 2 ATP + H2O = carbamoyl phosphate + L-glutamate + 2 ADP + phosphate + 2 H(+) [RHEA:18633]
  L-glutamine + H2O = L-glutamate + NH4(+) [RHEA:15889]
Step 1 of 3: carbamoyl-phosphate synthase (glutamine-hydrolyzing) (EC 6.3.5.5); carbamoyl-phosphate synthase (ammonia) (EC 6.3.4.16). Genes: carB (GGQ97_001818, A0A7X5Y8V4)
  hydrogencarbonate + L-glutamine + 2 ATP + H2O = carbamoyl phosphate + L-glutamate + 2 ADP + phosphate + 2 H(+) [RHEA:18633]
  hydrogencarbonate + NH4(+) + 2 ATP = carbamoyl phosphate + 2 ADP + phosphate + 2 H(+) [RHEA:18029]
Step 2 of 3: aspartate carbamoyltransferase (EC 2.1.3.2). Genes: pyrB (GGQ97_001799, A0A7X6BHE2)
  carbamoyl phosphate + L-aspartate = N-carbamoyl-L-aspartate + phosphate + H(+) [RHEA:20013]
Step 3 of 3: dihydroorotase (EC 3.5.2.3). Genes: pyrC (GGQ97_000401, A0A7X5Y4K7)
  (S)-dihydroorotate + H2O = N-carbamoyl-L-aspartate + H(+) [RHEA:24296]

Sub-pathway: orotate from (S)-dihydroorotate (quinone route)
Step 1 of 1: dihydroorotate dehydrogenase (quinone) (EC 1.3.5.2). Genes: pyrD (GGQ97_000731, A0A7X5Y564)
  (S)-dihydroorotate + a quinone = orotate + a quinol [RHEA:30187]

Sub-pathway: UMP from orotate
Step 1 of 2: orotate phosphoribosyltransferase (EC 2.4.2.10). Genes: pyrE (GGQ97_000471, A0A7X5Y3U7)
  orotidine 5'-phosphate + diphosphate = orotate + 5-phospho-alpha-D-ribose 1-diphosphate [RHEA:10380]
Step 2 of 2: orotidine-5'-phosphate decarboxylase (EC 4.1.1.23). Genes: pyrF (GGQ97_002794, A0A7X5YBB9)
  orotidine 5'-phosphate + H(+) = UMP + CO2 [RHEA:11596]

Pathway: UMP biosynthesis via de novo pathway (pyrimidine metabolism) in Sphingomonas kaistensis.
